XMP biosynthesis via de novo pathway in Pantoea deleyi

Class: Purine metabolism. Proteins placed by automatic annotation (unreviewed entries).

Sub-pathway: XMP from IMP
Step 1 of 1: IMP dehydrogenase (EC 1.1.1.205). Genes: guaB (FJW01_07290, A0A506QBJ4)
  IMP + NAD(+) + H2O = XMP + NADH + H(+) [RHEA:11708]
